Biotin metabolism - Shigella sp. PAMC 28760
KEGG pathway shq00780
Organism: Shigella sp. PAMC 28760 (Prokaryotes > Bacteria > Enterobacteria > Shigella)
Derived from the reference map by orthology, which does not show that the pathway is active here.
Class: Metabolism > Metabolism of cofactors and vitamins

Biotin (vitamin H or vitamin B7) is the essential cofactor of biotin-dependent carboxylases, such as pyruvate carboxylase and acetyl-CoA carboxylase. Mammals cannot synthesize biotin, while in bacteria, fungi, and plants it is synthesized from pimelate thioester through different pathways. In E. coli and many organisms, pimelate thioester is derived from malonyl-ACP. The pathway starts with the methylation to malonyl-ACP methyl ester, followed by the fatty acid chain elongation cycle to form pimeloyl-ACP methyl ester, which is then demethylated to form pimeloyl-ACP. Pimeloyl-ACP is converted to biotin through the final four steps in the biotin bicyclic ring assembly, which are conserved among biotin-producing organisms. In B. subtilis, biotin is derived from pimeloyl-ACP formed by oxidative cleavage of long-chain acyl-ACPs. Some bacteria synthesize biotin from pimeloyl-CoA derived from pimelate. Biotin is covalently attached to biotin-dependent carboxylase by biotin protein ligase, also known as holocarboxylase synthase in mammals, to form an active holocarboxylase. After degradation of the biotinylated carboxylase into biocytin, it is further degraded by biotinidase to release free biotin, which is recycled in holocarboxylase synthesis. Biotin is catabolized by beta-oxidation of the valeric acid side chain or oxidation of sulfur in the heterocyclic ring.

## Pimeloyl-ACP biosynthesis, BioC-BioH pathway, malonyl-ACP => pimeloyl-ACP (module M00572, complete in this genome)
1. Malonyl-[acyl-carrier protein] => Malonyl-[acp] methyl ester. S-Adenosyl-L-methionine + Malonyl-[acyl-carrier protein] <=> S-Adenosyl-L-homocysteine + Malonyl-[acp] methyl ester (R09543, EC 2.1.1.197). Catalysed by malonyl-CoA O-methyltransferase: A0259_07835.
2. Malonyl-[acp] methyl ester => 3-Ketoglutaryl-[acp] methyl ester. Malonyl-[acp] methyl ester + Malonyl-[acyl-carrier protein] <=> 3-Ketoglutaryl-[acp] methyl ester + CO2 + Acyl-carrier protein (R10115, EC 2.3.1.179, 2.3.1.41). Catalysed by 3-oxoacyl-[acyl-carrier-protein] synthase I: A0259_15435; 3-oxoacyl-[acyl-carrier-protein] synthase II: A0259_09615.
3. 3-Ketoglutaryl-[acp] methyl ester => 3-Hydroxyglutaryl-[acp] methyl ester. 3-Ketoglutaryl-[acp] methyl ester + NADPH + H+ <=> 3-Hydroxyglutaryl-[acp] methyl ester + NADP+ (R10116, EC 1.1.1.100). Catalysed by 3-oxoacyl-[acyl-carrier protein] reductase: fabG (A0259_09605), A0259_02690.
4. 3-Hydroxyglutaryl-[acp] methyl ester => Enoylglutaryl-[acp] methyl ester. 3-Hydroxyglutaryl-[acp] methyl ester <=> Enoylglutaryl-[acp] methyl ester + H2O (R10117, EC 4.2.1.59). Catalysed by 3-hydroxyacyl-[acyl-carrier-protein] dehydratase: A0259_04745.
5. Enoylglutaryl-[acp] methyl ester => Glutaryl-[acp] methyl ester. Enoylglutaryl-[acp] methyl ester + NADPH + H+ <=> Glutaryl-[acp] methyl ester + NADP+ (R10118, EC 1.3.1.10). Catalysed by enoyl-[acyl-carrier protein] reductase I: A0259_10560.
6. Glutaryl-[acp] methyl ester => 3-Ketopimeloyl-[acp] methyl ester. Glutaryl-[acp] methyl ester + Malonyl-[acyl-carrier protein] <=> 3-Ketopimeloyl-[acp] methyl ester + CO2 + Acyl-carrier protein (R10119, EC 2.3.1.179, 2.3.1.41). Catalysed by 3-oxoacyl-[acyl-carrier-protein] synthase I: A0259_15435; 3-oxoacyl-[acyl-carrier-protein] synthase II: A0259_09615.
7. 3-Ketopimeloyl-[acp] methyl ester => 3-Hydroxypimeloyl-[acp] methyl ester. 3-Ketopimeloyl-[acp] methyl ester + NADPH + H+ <=> 3-Hydroxypimeloyl-[acp] methyl ester + NADP+ (R10120, EC 1.1.1.100). Catalysed by 3-oxoacyl-[acyl-carrier protein] reductase: fabG, A0259_02690.
8. 3-Hydroxypimeloyl-[acp] methyl ester => Enoylpimeloyl-[acp] methyl ester. 3-Hydroxypimeloyl-[acp] methyl ester <=> Enoylpimeloyl-[acp] methyl ester + H2O (R10121, EC 4.2.1.59). Catalysed by 3-hydroxyacyl-[acyl-carrier-protein] dehydratase: A0259_04745.
9. Enoylpimeloyl-[acp] methyl ester => Pimeloyl-[acyl-carrier protein] methyl ester. Enoylpimeloyl-[acp] methyl ester + NADPH + H+ <=> Pimeloyl-[acyl-carrier protein] methyl ester + NADP+ (R10122, EC 1.3.1.10). Catalysed by enoyl-[acyl-carrier protein] reductase I: A0259_10560.
10. Pimeloyl-[acyl-carrier protein] methyl ester => Pimeloyl-[acyl-carrier protein]. Pimeloyl-[acyl-carrier protein] methyl ester + H2O <=> Pimeloyl-[acyl-carrier protein] + Methanol (R09725, EC 3.1.1.85). Catalysed by pimeloyl-[acyl-carrier protein] methyl ester esterase: A0259_20820.

## Biotin biosynthesis, pimeloyl-ACP/CoA => biotin (module M00123, complete in this genome)
1. Pimeloyl-[acyl-carrier protein] => 8-Amino-7-oxononanoate. Pimeloyl-[acyl-carrier protein] + L-Alanine <=> 8-Amino-7-oxononanoate + Acyl-carrier protein + CO2 (R10124, EC 2.3.1.47). Catalysed by 8-amino-7-oxononanoate synthase: A0259_07830, A0259_18630.
2. New starting compound: Pimeloyl-CoA => 8-Amino-7-oxononanoate. Pimeloyl-CoA + L-Alanine <=> 8-Amino-7-oxononanoate + CoA + CO2 (R03210, EC 2.3.1.47). Catalysed by 8-amino-7-oxononanoate synthase: A0259_07830, A0259_18630.
3. 8-Amino-7-oxononanoate => 7,8-Diaminononanoate. S-Adenosyl-L-methionine + 8-Amino-7-oxononanoate <=> S-Adenosyl-4-methylthio-2-oxobutanoate + 7,8-Diaminononanoate (R03231, EC 2.6.1.62). Catalysed by adenosylmethionine---8-amino-7-oxononanoate aminotransferase: A0259_07820.
4. 7,8-Diaminononanoate => Dethiobiotin. ATP + 7,8-Diaminononanoate + CO2 <=> ADP + Orthophosphate + Dethiobiotin (R03182, EC 6.3.3.3). Catalysed by dethiobiotin synthetase: bioD (A0259_07840), A0259_11985.
5. Dethiobiotin => Biotin. Dethiobiotin + Sulfur donor + 2 S-Adenosyl-L-methionine + 2 e- + 2 H+ <=> Biotin + 2 L-Methionine + 2 5'-Deoxyadenosine (R01078, EC 2.8.1.6). Catalysed by biotin synthase: A0259_07825.

## Further reactions
8-Amino-7-(carboxyamino)nonanoate => Dethiobiotin. 8-Amino-7-(carboxyamino)nonanoate + ATP <=> Dethiobiotin + ADP + Orthophosphate (R12934, EC 6.3.3.3). Catalysed by dethiobiotin synthetase: bioD, A0259_11985.
Biotin => Biotinyl-5'-AMP. ATP + Biotin <=> Diphosphate + Biotinyl-5'-AMP (R01074, EC 6.3.4.15). Catalysed by BirA family transcriptional regulator, biotin operon repressor / biotin---[acetyl-CoA-carboxylase] ligase: A0259_01450.
Biotinyl-5'-AMP => Holo-[carboxylase]. Biotinyl-5'-AMP + Apo-[carboxylase] <=> AMP + Holo-[carboxylase] (R05145, EC 6.3.4.15). Catalysed by BirA family transcriptional regulator, biotin operon repressor / biotin---[acetyl-CoA-carboxylase] ligase: A0259_01450.
Biotin sulfoxide => Biotin. Biotin sulfoxide + NADPH + H+ <=> Biotin + NADP+ + H2O (R10127, EC 1.-.-.-). Catalysed by biotin/methionine sulfoxide reductase: A0259_21570.

## Modules complete in this genome
Biotin biosynthesis, pimeloyl-ACP/CoA => biotin (M00123)
Pimeloyl-ACP biosynthesis, BioC-BioH pathway, malonyl-ACP => pimeloyl-ACP (M00572)
